Menaquinone biosynthesis in Desulfocapsa sulfexigens DSM 10523

Class: Quinol/quinone metabolism. Proteins placed by automatic annotation (unreviewed entries).

Sub-pathway: menaquinol from 1,4-dihydroxy-2-naphthoate
Step 2 of 2: demethylmenaquinone methyltransferase (EC 2.1.1.163). Genes: menG (UWK_03546, M1PUQ9)
  a 2-demethylmenaquinol + S-adenosyl-L-methionine = a menaquinol + S-adenosyl-L-homocysteine + H(+) [RHEA:42640]

Not placed at a step:
Member: futalosine hydrolase (EC 3.2.2.26). Genes: mqnB (UWK_02144, M1PAK8)
  futalosine + H2O = dehypoxanthine futalosine + hypoxanthine [RHEA:25904]
Member: aminodeoxyfutalosine synthase (EC 2.5.1.120). Genes: mqnE (UWK_02735, M1PI46)
  3-[(1-carboxyvinyl)-oxy]benzoate + S-adenosyl-L-methionine + H2O = 6-amino-6-deoxyfutalosine + hydrogencarbonate + L-methionine + H(+) [RHEA:33075]
Member: cyclic dehypoxanthinyl futalosine synthase (EC 1.21.98.1). Genes: mqnC (UWK_02736, M1PSE2)
  dehypoxanthine futalosine + S-adenosyl-L-methionine = cyclic dehypoxanthinylfutalosinate + 5'-deoxyadenosine + L-methionine + H(+) [RHEA:33083]
Member: 5,8-dihydroxy-2-naphthoate synthase (EC 4.1.99.29). Genes: mqnD (UWK_02145, M1P5B9)
  cyclic dehypoxanthinylfutalosinate = 1,4-dihydroxy-6-naphthoate + dihydroxyacetone [RHEA:33087]
Member: chorismate dehydratase (EC 4.2.1.151). Genes: mqnA (UWK_02738, M1P722)
  chorismate = 3-[(1-carboxyvinyl)-oxy]benzoate + H2O [RHEA:40051]
